MapMan bin: Protein biosynthesis > organelle machinery > plastidial ribosome > large ribosomal subunit proteome > component psPSRP6
Species: Erigeron canadensis
Database: MapMan bin assignment (PLAZA 5.0)
Identifier: 17.7.2.1.33
Parent bin: Protein biosynthesis > organelle machinery > plastidial ribosome > large ribosomal subunit proteome

Genes assigned to this bin (1):
- ECA246G4410
